CDP-diacylglycerol biosynthesis in Poecilia reticulata

Class: Phospholipid metabolism. Proteins placed by automatic annotation (unreviewed entries).

Sub-pathway: CDP-diacylglycerol from sn-glycerol 3-phosphate
Step 1 of 3: glycerol-3-phosphate 1-O-acyltransferase (EC 2.3.1.15). Genes: ENSPREG00000022071.1 (A0A3P9QEJ6)
  sn-glycerol 3-phosphate + an acyl-CoA = a 1-acyl-sn-glycero-3-phosphate + CoA [RHEA:15325]
  sn-glycerol 3-phosphate + hexadecanoyl-CoA = 1-hexadecanoyl-sn-glycero-3-phosphate + CoA [RHEA:35723]
  sn-glycerol 3-phosphate + (9Z)-octadecenoyl-CoA = 1-(9Z-octadecenoyl)-sn-glycero-3-phosphate + CoA [RHEA:37199]
  dodecanoyl-CoA + sn-glycerol 3-phosphate = 1-dodecanoyl-sn-glycerol 3-phosphate + CoA [RHEA:35727]
  (9Z,12Z)-octadecadienoyl-CoA + sn-glycerol 3-phosphate = 1-(9Z,12Z)-octadecadienoyl-sn-glycero-3-phosphate + CoA [RHEA:37203]
  sn-glycerol 3-phosphate + octadecanoyl-CoA = 1-octadecanoyl-sn-glycero-3-phosphate + CoA [RHEA:37195]
  1-acyl-sn-glycero-3-phospho-(1'-sn-glycerol) + an acyl-CoA = a 1,2-diacyl-sn-glycero-3-phospho-(1'-sn-glycerol) + CoA [RHEA:33203]
Step 3 of 3: phosphatidate cytidylyltransferase (EC 2.7.7.41). Genes: ENSPREG00000006421.1 (A0A3P9NIT1)
  a 1,2-diacyl-sn-glycero-3-phosphate + CTP + H(+) = a CDP-1,2-diacyl-sn-glycerol + diphosphate [RHEA:16229]
Step 3 of 3: phosphatidate cytidylyltransferase (EC 2.7.7.41). Genes: ENSPREG00000017498.1 (A0A3P9PVR7)
  a 1,2-diacyl-sn-glycero-3-phosphate + CTP + H(+) = a CDP-1,2-diacyl-sn-glycerol + diphosphate [RHEA:16229]
  1-octadecanoyl-2-(5Z,8Z,11Z,14Z-eicosatetraenoyl)-sn-glycero-3-phosphate + CTP + H(+) = 1-octadecanoyl-2-(5Z,8Z,11Z,14Z-eicosatetraenoyl)-sn-glycero-3-cytidine-5'-diphosphate + diphosphate [RHEA:45648]
  1-octadecanoyl-2-(4Z,7Z,10Z,13Z,16Z,19Z-docosahexaenoyl)-sn-glycero-3-phosphate + CTP + H(+) = 1-octadecanoyl-2-(4Z,7Z,10Z,13Z,16Z,19Z-docosahexaenoyl)-sn-glycero-3-cytidine-5'-diphosphate + diphosphate [RHEA:45668]
  1,2-di-(9Z-octadecenoyl)-sn-glycero-3-phosphate + CTP + H(+) = 1,2-di-(9Z-octadecenoyl)-sn-glycero-3-cytidine-5'-diphosphate + diphosphate [RHEA:45676]
  1,2-di-(5Z,8Z,11Z,14Z)-eicosatetraenoyl-sn-glycero-3-phosphate + CTP + H(+) = 1,2-di-(5Z,8Z,11Z,14Z-eicosatetraenoyl)-sn-glycero-3-cytidine-5'-diphosphate + diphosphate [RHEA:45656]
  1-octadecanoyl-2-(9Z,12Z-octadecadienoyl)-sn-glycero-3-phosphate + CTP + H(+) = 1-octadecanoyl-2-(9Z,12Z-octadecadienoyl)-sn-glycero-3-cytidine-5'-diphosphate + diphosphate [RHEA:45660]
  1-hexadecanoyl-2-(5Z,8Z,11Z,14Z-eicosatetraenoyl)-sn-glycero-3-phosphate + CTP + H(+) = 1-hexadecanoyl-2-(5Z,8Z,11Z,14Z-eicosatetraenoyl)-sn-glycero-3-cytidine-5'-diphosphate + diphosphate [RHEA:45652]
  1,2-di-(9Z,12Z-octadecadienoyl)-sn-glycero-3-phosphate + CTP + H(+) = 1,2-di-(9Z,12Z-octadecadienoyl)-sn-glycero-3-cytidine-5'-diphosphate + diphosphate [RHEA:45672]
  1-octadecanoyl-2-(9Z-octadecenoyl)-sn-glycero-3-phosphate + CTP + H(+) = 1-octadecanoyl-2-(9Z-octadecenoyl)-sn-glycero-3-cytidine-5'-diphosphate + diphosphate [RHEA:45664]
Step 3 of 3: phosphatidate cytidylyltransferase (EC 2.7.7.41). Genes: ENSPREG00000002989.1 (A0A3P9N3Z4)
  a 1,2-diacyl-sn-glycero-3-phosphate + CTP + H(+) = a CDP-1,2-diacyl-sn-glycerol + diphosphate [RHEA:16229]
  1-octadecanoyl-2-(9Z-octadecenoyl)-sn-glycero-3-phosphate + CTP + H(+) = 1-octadecanoyl-2-(9Z-octadecenoyl)-sn-glycero-3-cytidine-5'-diphosphate + diphosphate [RHEA:45664]
  1,2-di-(9Z,12Z-octadecadienoyl)-sn-glycero-3-phosphate + CTP + H(+) = 1,2-di-(9Z,12Z-octadecadienoyl)-sn-glycero-3-cytidine-5'-diphosphate + diphosphate [RHEA:45672]
  1-octadecanoyl-2-(9Z,12Z-octadecadienoyl)-sn-glycero-3-phosphate + CTP + H(+) = 1-octadecanoyl-2-(9Z,12Z-octadecadienoyl)-sn-glycero-3-cytidine-5'-diphosphate + diphosphate [RHEA:45660]
  1-octadecanoyl-2-(5Z,8Z,11Z,14Z-eicosatetraenoyl)-sn-glycero-3-phosphate + CTP + H(+) = 1-octadecanoyl-2-(5Z,8Z,11Z,14Z-eicosatetraenoyl)-sn-glycero-3-cytidine-5'-diphosphate + diphosphate [RHEA:45648]
  1,2-di-(5Z,8Z,11Z,14Z)-eicosatetraenoyl-sn-glycero-3-phosphate + CTP + H(+) = 1,2-di-(5Z,8Z,11Z,14Z-eicosatetraenoyl)-sn-glycero-3-cytidine-5'-diphosphate + diphosphate [RHEA:45656]
  1,2-di-(9Z-octadecenoyl)-sn-glycero-3-phosphate + CTP + H(+) = 1,2-di-(9Z-octadecenoyl)-sn-glycero-3-cytidine-5'-diphosphate + diphosphate [RHEA:45676]
  1-hexadecanoyl-2-(5Z,8Z,11Z,14Z-eicosatetraenoyl)-sn-glycero-3-phosphate + CTP + H(+) = 1-hexadecanoyl-2-(5Z,8Z,11Z,14Z-eicosatetraenoyl)-sn-glycero-3-cytidine-5'-diphosphate + diphosphate [RHEA:45652]
  1-octadecanoyl-2-(4Z,7Z,10Z,13Z,16Z,19Z-docosahexaenoyl)-sn-glycero-3-phosphate + CTP + H(+) = 1-octadecanoyl-2-(4Z,7Z,10Z,13Z,16Z,19Z-docosahexaenoyl)-sn-glycero-3-cytidine-5'-diphosphate + diphosphate [RHEA:45668]
Step 3 of 3: phosphatidate cytidylyltransferase (EC 2.7.7.41). Genes: ENSPREG00000017498.1 (A0A3P9PVJ6)
  a 1,2-diacyl-sn-glycero-3-phosphate + CTP + H(+) = a CDP-1,2-diacyl-sn-glycerol + diphosphate [RHEA:16229]
  1-octadecanoyl-2-(4Z,7Z,10Z,13Z,16Z,19Z-docosahexaenoyl)-sn-glycero-3-phosphate + CTP + H(+) = 1-octadecanoyl-2-(4Z,7Z,10Z,13Z,16Z,19Z-docosahexaenoyl)-sn-glycero-3-cytidine-5'-diphosphate + diphosphate [RHEA:45668]
  1-hexadecanoyl-2-(5Z,8Z,11Z,14Z-eicosatetraenoyl)-sn-glycero-3-phosphate + CTP + H(+) = 1-hexadecanoyl-2-(5Z,8Z,11Z,14Z-eicosatetraenoyl)-sn-glycero-3-cytidine-5'-diphosphate + diphosphate [RHEA:45652]
  1,2-di-(9Z-octadecenoyl)-sn-glycero-3-phosphate + CTP + H(+) = 1,2-di-(9Z-octadecenoyl)-sn-glycero-3-cytidine-5'-diphosphate + diphosphate [RHEA:45676]
  1-octadecanoyl-2-(9Z-octadecenoyl)-sn-glycero-3-phosphate + CTP + H(+) = 1-octadecanoyl-2-(9Z-octadecenoyl)-sn-glycero-3-cytidine-5'-diphosphate + diphosphate [RHEA:45664]
  1,2-di-(9Z,12Z-octadecadienoyl)-sn-glycero-3-phosphate + CTP + H(+) = 1,2-di-(9Z,12Z-octadecadienoyl)-sn-glycero-3-cytidine-5'-diphosphate + diphosphate [RHEA:45672]
  1-octadecanoyl-2-(9Z,12Z-octadecadienoyl)-sn-glycero-3-phosphate + CTP + H(+) = 1-octadecanoyl-2-(9Z,12Z-octadecadienoyl)-sn-glycero-3-cytidine-5'-diphosphate + diphosphate [RHEA:45660]
  1-octadecanoyl-2-(5Z,8Z,11Z,14Z-eicosatetraenoyl)-sn-glycero-3-phosphate + CTP + H(+) = 1-octadecanoyl-2-(5Z,8Z,11Z,14Z-eicosatetraenoyl)-sn-glycero-3-cytidine-5'-diphosphate + diphosphate [RHEA:45648]
  1,2-di-(5Z,8Z,11Z,14Z)-eicosatetraenoyl-sn-glycero-3-phosphate + CTP + H(+) = 1,2-di-(5Z,8Z,11Z,14Z-eicosatetraenoyl)-sn-glycero-3-cytidine-5'-diphosphate + diphosphate [RHEA:45656]
Step 3 of 3: phosphatidate cytidylyltransferase (EC 2.7.7.41). Genes: ENSPREG00000017498.1 (A0A3P9PVV8)
  a 1,2-diacyl-sn-glycero-3-phosphate + CTP + H(+) = a CDP-1,2-diacyl-sn-glycerol + diphosphate [RHEA:16229]
  1,2-di-(9Z-octadecenoyl)-sn-glycero-3-phosphate + CTP + H(+) = 1,2-di-(9Z-octadecenoyl)-sn-glycero-3-cytidine-5'-diphosphate + diphosphate [RHEA:45676]
  1-octadecanoyl-2-(9Z,12Z-octadecadienoyl)-sn-glycero-3-phosphate + CTP + H(+) = 1-octadecanoyl-2-(9Z,12Z-octadecadienoyl)-sn-glycero-3-cytidine-5'-diphosphate + diphosphate [RHEA:45660]
  1-octadecanoyl-2-(5Z,8Z,11Z,14Z-eicosatetraenoyl)-sn-glycero-3-phosphate + CTP + H(+) = 1-octadecanoyl-2-(5Z,8Z,11Z,14Z-eicosatetraenoyl)-sn-glycero-3-cytidine-5'-diphosphate + diphosphate [RHEA:45648]
  1-octadecanoyl-2-(9Z-octadecenoyl)-sn-glycero-3-phosphate + CTP + H(+) = 1-octadecanoyl-2-(9Z-octadecenoyl)-sn-glycero-3-cytidine-5'-diphosphate + diphosphate [RHEA:45664]
  1,2-di-(5Z,8Z,11Z,14Z)-eicosatetraenoyl-sn-glycero-3-phosphate + CTP + H(+) = 1,2-di-(5Z,8Z,11Z,14Z-eicosatetraenoyl)-sn-glycero-3-cytidine-5'-diphosphate + diphosphate [RHEA:45656]
  1-octadecanoyl-2-(4Z,7Z,10Z,13Z,16Z,19Z-docosahexaenoyl)-sn-glycero-3-phosphate + CTP + H(+) = 1-octadecanoyl-2-(4Z,7Z,10Z,13Z,16Z,19Z-docosahexaenoyl)-sn-glycero-3-cytidine-5'-diphosphate + diphosphate [RHEA:45668]
  1,2-di-(9Z,12Z-octadecadienoyl)-sn-glycero-3-phosphate + CTP + H(+) = 1,2-di-(9Z,12Z-octadecadienoyl)-sn-glycero-3-cytidine-5'-diphosphate + diphosphate [RHEA:45672]
  1-hexadecanoyl-2-(5Z,8Z,11Z,14Z-eicosatetraenoyl)-sn-glycero-3-phosphate + CTP + H(+) = 1-hexadecanoyl-2-(5Z,8Z,11Z,14Z-eicosatetraenoyl)-sn-glycero-3-cytidine-5'-diphosphate + diphosphate [RHEA:45652]
